Organism: Acer truncatum
Source: MapMan bin assignment (PLAZA 5.0)

Genes assigned to this bin (2):
- Atru.chr13.2305
- Atru.chr6.466

MapMan bin: Protein biosynthesis > translation elongation > eEF1 aminoacyl-tRNA binding factor activity > eEF1B eEF1A-GDP-recycling complex > component eEF1B-gamma
Identifier: 17.5.1.2.2
Parent bin: Protein biosynthesis > translation elongation > eEF1 aminoacyl-tRNA binding factor activity > eEF1B eEF1A-GDP-recycling complex
